Glycine biosynthesis in Spirilliplanes yamanashiensis

Class: Amino-acid biosynthesis. Proteins placed by automatic annotation (unreviewed entries).

Sub-pathway: glycine from L-serine
Step 1 of 1: glycine hydroxymethyltransferase (EC 2.1.2.1). Genes: glyA_2 (Sya03_12650, A0A8J3Y5U1), glyA_1 (Sya03_06110, A0A8J4DH36)
  (6R)-5,10-methylene-5,6,7,8-tetrahydrofolate + glycine + H2O = (6S)-5,6,7,8-tetrahydrofolate + L-serine [RHEA:15481]
